Methylglyoxal Degradation II (SMP0538275)

Organism: Bacteroides massiliensis
Category: Metabolite Pathway / Metabolic
Propagated by homology from SMP0002096

Compounds and other labels in the diagram
Acetyl-CoA; an ubiquinol ; D-Lactic acid; Hydrogen Ion; L-Threonine; Pyruvaldehyde; Pyruvate; Pyruvic acid; ubiquinone; Water

Summary
The most common pathway for methylglyoxal detoxification is the glyoxalase system, which is composed of two enzymes that together convert methylglyoxal to (R)-lactate in the presence of glutathione. However, in E. coli, a single enzyme, glyoxalase III, catalyzes this conversion in a single step without involvement of glutathione. Activity of glyoxalase III increases at the transition to stationary phase and expression is dependent on RpoS, suggesting that this pathway may be important during stationary phase. (EcoCyc)